A KEGG organism pathway
Organism: Mycolicibacterium anyangense (Prokaryotes > Bacteria > Actinomycetota > Mycolicibacterium)
The steps and any description are KEGG's general ones. This genome's genes are matched to them by orthology.

[Reactions]
- O-1-Alk-1-enyl-2-acyl-sn-glycero-3-phosphoethanolamine => 1-Alkenyl-2-acylglycerol. O-1-Alk-1-enyl-2-acyl-sn-glycero-3-phosphoethanolamine + H2O <=> 1-Alkenyl-2-acylglycerol + Ethanolamine phosphate (R07381, EC 3.1.4.3). Catalysed by phospholipase C: plcC (MANY_21200).
- Acylglycerone phosphate => O-Alkylglycerone phosphate. Acylglycerone phosphate + Long-chain alcohol <=> O-Alkylglycerone phosphate + Long-chain acid anion (R04311, EC 2.5.1.26). Catalysed by alkyldihydroxyacetonephosphate synthase: MANY_19130.

This pathway is Ether lipid metabolism - Mycolicibacterium anyangense.
KEGG pathway many00565
Class: Metabolism > Lipid metabolism
